A KEGG organism pathway
Organism: Spirosoma montaniterrae (Prokaryotes > Bacteria > Bacteroidota > Spirosoma)
The steps and any description are KEGG's general ones. This genome's genes are matched to them by orthology.

## Reactions
* L-Tryptophan => L-Formylkynurenine. L-Tryptophan + Oxygen <=> L-Formylkynurenine (R00678, EC 1.13.11.11). Catalysed by tryptophan 2,3-dioxygenase: AWR27_01675.
* 3-Hydroxy-L-kynurenine => 3-Hydroxyanthranilate. 3-Hydroxy-L-kynurenine + H2O <=> 3-Hydroxyanthranilate + L-Alanine (R02668, EC 3.7.1.3). Catalysed by kynureninase: AWR27_04975.
* 3-Hydroxyanthranilate => Cinnavalininate. 2 3-Hydroxyanthranilate + 4 Oxygen <=> Cinnavalininate + 2 Superoxide + 2 Hydrogen peroxide + 2 H+ (R02670, EC 1.11.1.21, 1.11.1.6). Catalysed by catalase: AWR27_09985; catalase-peroxidase: AWR27_07470.
* Indole-3-acetaldehyde => Indole-3-acetate. Indole-3-acetaldehyde + NAD+ + H2O <=> Indole-3-acetate + NADH + H+ (R02678, EC 1.2.1.3). Catalysed by aldehyde dehydrogenase (NAD+): AWR27_02860.
* L-Formylkynurenine => Formylanthranilate. L-Formylkynurenine + H2O <=> Formylanthranilate + L-Alanine (R03936, EC 3.7.1.3). Catalysed by kynureninase: AWR27_04975.
* L-Kynurenine => Anthranilate. L-Kynurenine + H2O <=> Anthranilate + L-Alanine (R00987, EC 3.7.1.3). Catalysed by kynureninase: AWR27_04975.
* 3-Hydroxykynurenamine => 4,8-Dihydroxyquinoline. 3-Hydroxykynurenamine + Oxygen <=> 4,8-Dihydroxyquinoline + Ammonia + Hydrogen peroxide (R04907, EC 1.4.3.4). Catalysed by monoamine oxidase: AWR27_18395, AWR27_20525.
* 2-Oxoadipate => Glutaryl-CoA. 2-Oxoadipate + CoA + NAD+ <=> Glutaryl-CoA + CO2 + NADH + H+ (R01933, EC 1.2.1.-). Catalysed by dihydrolipoyl dehydrogenase: AWR27_23475, AWR27_24485; 2-oxoglutarate dehydrogenase E2 component (dihydrolipoamide succinyltransferase): AWR27_05745, AWR27_17140.
* Glutaryl-CoA => Crotonoyl-CoA. Glutaryl-CoA + Electron-transferring flavoprotein <=> Crotonoyl-CoA + Reduced electron-transferring flavoprotein + CO2 (R02488, EC 1.3.8.6). Catalysed by glutaryl-CoA dehydrogenase: AWR27_07610.
* Crotonoyl-CoA => (S)-3-Hydroxybutanoyl-CoA. (S)-3-Hydroxybutanoyl-CoA <=> Crotonoyl-CoA + H2O (R03026, EC 4.2.1.17). Catalysed by 3-hydroxyacyl-CoA dehydrogenase / enoyl-CoA hydratase / 3-hydroxybutyryl-CoA epimerase: AWR27_18415.
* (S)-3-Hydroxybutanoyl-CoA => Acetoacetyl-CoA. (S)-3-Hydroxybutanoyl-CoA + NAD+ <=> Acetoacetyl-CoA + NADH + H+ (R01975, EC 1.1.1.35). Catalysed by 3-hydroxyacyl-CoA dehydrogenase / enoyl-CoA hydratase / 3-hydroxybutyryl-CoA epimerase: AWR27_18415.
* Acetoacetyl-CoA => Acetyl-CoA. 2 Acetyl-CoA <=> CoA + Acetoacetyl-CoA (R00238, EC 2.3.1.9). Catalysed by acetyl-CoA C-acetyltransferase: AWR27_04240, AWR27_18405.
* 5-Hydroxykynurenamine => 4,6-Dihydroxyquinoline. 5-Hydroxykynurenamine + H2O + Oxygen <=> 4,6-Dihydroxyquinoline + Ammonia + Hydrogen peroxide + H2O (R04908, EC 1.4.3.4). Catalysed by monoamine oxidase: AWR27_18395, AWR27_20525.
* Serotonin => 5-Hydroxyindoleacetaldehyde. Serotonin + H2O + Oxygen <=> 5-Hydroxyindoleacetaldehyde + Ammonia + Hydrogen peroxide (R02908, EC 1.4.3.4). Catalysed by monoamine oxidase: AWR27_18395, AWR27_20525.
* 5-Hydroxyindoleacetaldehyde => 5-Hydroxyindoleacetate. 5-Hydroxyindoleacetaldehyde + NAD+ + H2O <=> 5-Hydroxyindoleacetate + H+ + NADH (R04903, EC 1.2.1.3). Catalysed by aldehyde dehydrogenase (NAD+): AWR27_02860.
* Tryptamine => Indole-3-acetaldehyde. Tryptamine + H2O + Oxygen <=> Indole-3-acetaldehyde + Ammonia + Hydrogen peroxide (R02173, EC 1.4.3.4). Catalysed by monoamine oxidase: AWR27_18395, AWR27_20525.

This pathway is Tryptophan metabolism - Spirosoma montaniterrae.
KEGG pathway smon00380
Class: Metabolism > Amino acid metabolism
